# Coenzyme metabolism > tetrapyrrole biosynthesis > 5-aminolevulinic acid formation > glutamyl-tRNA reductase activity > regulatory factor (FLU)

Organism: Marchantia polymorpha
Source: MapMan bin assignment (MapMan store resource 538)

Genes assigned to this bin (2):
- mapoly0108s0002
- mapoly0110s0050

Identifier: 7.12.1.2.2
Parent bin: Coenzyme metabolism > tetrapyrrole biosynthesis > 5-aminolevulinic acid formation > glutamyl-tRNA reductase activity
